Pathway: Carbon fixation pathways in prokaryotes - Sulfurospirillum sp. 1612
KEGG pathway sulu00720
Organism: Sulfurospirillum sp. 1612 (Prokaryotes > Bacteria > Campylobacterota > Sulfurospirillum)
Derived from the reference map by orthology, which does not show that the pathway is active here.
Only part of this genome's gene assignments is listed here.
Class: Metabolism > Energy metabolism

## Reactions
  Acetyl-CoA => Malonyl-CoA. ATP + Acetyl-CoA + HCO3- <=> ADP + Orthophosphate + Malonyl-CoA (R00742, EC 6.4.1.2). Catalysed by acetyl-CoA carboxylase carboxyl transferase subunit beta: accD (SFB89_03655); acetyl-CoA carboxylase biotin carboxyl carrier protein: accB (SFB89_11615).
  Fumarate <=> (S)-Malate. (S)-Malate <=> Fumarate + H2O (R01082, EC 4.2.1.2). Catalysed by fumarate hydratase, class II: fumC (SFB89_09240).
  Acetyl-CoA => Pyruvate. 2 Reduced ferredoxin + Acetyl-CoA + CO2 + 2 H+ <=> 2 Oxidized ferredoxin + Pyruvate + CoA (R01196, EC 1.2.7.1). Catalysed by pyruvate-ferredoxin/flavodoxin oxidoreductase: nifJ (SFB89_10095).
  Acetyl-CoA => Pyruvate. Pyruvate + CoA + Oxidized flavodoxin <=> Acetyl-CoA + CO2 + Reduced flavodoxin (R10866, EC 1.2.8.1). Catalysed by pyruvate-ferredoxin/flavodoxin oxidoreductase: nifJ.
  Succinate => Succinyl-CoA. ATP + Succinate + CoA <=> ADP + Orthophosphate + Succinyl-CoA (R00405, EC 6.2.1.5). Catalysed by succinyl-CoA synthetase alpha subunit: sucD (SFB89_05595); succinyl-CoA synthetase beta subunit: sucC (SFB89_05590).
  Isocitrate => cis-Aconitate. Isocitrate <=> cis-Aconitate + H2O (R01900, EC 4.2.1.3). Catalysed by aconitate hydratase 2 / 2-methylisocitrate dehydratase: acnB (SFB89_06860).
  cis-Aconitate => Citrate. Citrate <=> cis-Aconitate + H2O (R01325, EC 4.2.1.3). Catalysed by aconitate hydratase 2 / 2-methylisocitrate dehydratase: acnB.
  CO2 => Formate. CO2 + Hydrogen <=> Formate (R12754, EC 1.17.98.5, 1.17.98.-). Catalysed by FeS-containing electron transfer protein: SFB89_10970.
  10-Formyltetrahydrofolate => 5,10-Methenyltetrahydrofolate. 5,10-Methenyltetrahydrofolate + H2O <=> 10-Formyltetrahydrofolate + H+ (R01655, EC 3.5.4.9). Catalysed by methylenetetrahydrofolate dehydrogenase (NADP+) / methenyltetrahydrofolate cyclohydrolase: folD (SFB89_07245).
  5,10-Methenyltetrahydrofolate => 5,10-Methylenetetrahydrofolate. 5,10-Methylenetetrahydrofolate + NADP+ <=> 5,10-Methenyltetrahydrofolate + NADPH (R01220, EC 1.5.1.5). Catalysed by methylenetetrahydrofolate dehydrogenase (NADP+) / methenyltetrahydrofolate cyclohydrolase: folD.
  Acetyl-CoA <=> Acetyl phosphate. Acetyl-CoA + Orthophosphate <=> CoA + Acetyl phosphate (R00230, EC 2.3.1.8). Catalysed by phosphate acetyltransferase: pta (SFB89_05730).
  Acetate => Acetyl-CoA. ATP + Acetate + CoA <=> AMP + Diphosphate + Acetyl-CoA (R00235, EC 6.2.1.1). Catalysed by acetyl-CoA synthetase: acs (SFB89_07990).

## Modules complete in this genome
  Phosphate acetyltransferase-acetate kinase pathway, acetyl-CoA => acetate (M00579)
